One subsystem of EMBL GEMs Turicella otitidis ATCC 51513, a genome-scale metabolic model of Turicella otitidis ATCC 51513: 3 reactions and 1 gene.
The model file names no subsystems; reactions are grouped by the subsystem or pathway that their identifiers have in BiGG, VMH, KEGG or MetaCyc, so a group may be only a fragment of its pathway.

reaction | equation | compartment | EC | gene rule | PMID
4 carboxy 2 hydroxymuconate 6 semialdehyde dehydrogenase | H2O + Nicotinamide adenine dinucleotide + 2-Hydroxy-5-carboxymethylmuconate-Semialdehyde -> 2 H+ + Nicotinamide adenine dinucleotide - reduced + 5-Carboxymethyl-2-hydroxymuconate | cytosol | 1.2.1.60 | - | -
5 carboxymethyl 2 hydroxymuconate delta isomerase | 5-Carboxymethyl-2-hydroxymuconate -> 5-Carboxy-2-oxohept-3-enedioate | cytosol | 5.3.3.10 | - | -
2-hydroxyhepta-2,4-diene-1,7-dioate isomerase | 2-Hydroxyhepta-2-4-dienedioate <-> 2-Oxohept-3-ene-1,7-dioate | cytosol | - | WP_004600734.1 | -

Subsystem: Tyrosine metabolism